L-tyrosine biosynthesis in Ferrimonas sediminum

Class: Amino-acid biosynthesis. Proteins placed by automatic annotation (unreviewed entries).

Other members. Genes: SAMN04488540_104174 (A0A1G8Q3F0)
